AMP biosynthesis via salvage pathway in Anoxybacillus kestanbolensis

Class: Purine metabolism. Proteins placed by automatic annotation (unreviewed entries).

Sub-pathway: AMP from ADP
Step 1 of 1: adenylate kinase (EC 2.7.4.3). Genes: adk (BO219_13995, A0A1V3FDU6)
  AMP + ATP = 2 ADP [RHEA:12973]

Sub-pathway: AMP from adenine
Step 1 of 1: adenine phosphoribosyltransferase (EC 2.4.2.7). Genes: apt (BO219_09665, A0A1V3FL36)
  AMP + diphosphate = 5-phospho-alpha-D-ribose 1-diphosphate + adenine [RHEA:16609]
